Organism: Panicum hallii
Source: MapMan bin assignment (PLAZA 5.0)

Cofactor (1):
Pahal.1G446800

Cofactor (1):
Pahal.7G350400

Cofactor (1):
Pahal.1G268000

Cofactor (1):
Pahal.9G193300

Cofactor (1):
Pahal.3G086000

MapMan bin: Cytoskeleton organisation > actin and tubulin folding > post-CCT Tubulin folding pathway > TFC tubulin folding cofactors
Identifier: 20.3.3.1
Parent bin: Cytoskeleton organisation > actin and tubulin folding > post-CCT Tubulin folding pathway
Child terms with annotated genes: Cytoskeleton organisation > actin and tubulin folding > post-CCT Tubulin folding pathway > TFC tubulin folding cofactors > cofactor (TFC-A) (1); Cytoskeleton organisation > actin and tubulin folding > post-CCT Tubulin folding pathway > TFC tubulin folding cofactors > cofactor (TFC-B) (1); Cytoskeleton organisation > actin and tubulin folding > post-CCT Tubulin folding pathway > TFC tubulin folding cofactors > cofactor (TFC-C) (1); Cytoskeleton organisation > actin and tubulin folding > post-CCT Tubulin folding pathway > TFC tubulin folding cofactors > cofactor (TFC-D) (1); Cytoskeleton organisation > actin and tubulin folding > post-CCT Tubulin folding pathway > TFC tubulin folding cofactors > cofactor (TFC-E) (1)
